A KEGG organism pathway
Organism: Bordetella avium (Prokaryotes > Bacteria > Betaproteobacteria > Bordetella)
Projected from a reference pathway through KEGG orthologs, so not all of it need apply to this organism.

Reaction sequence 1
Step 1: Malonyl-[acyl-carrier protein] => Malonyl-[acp] methyl ester. S-Adenosyl-L-methionine + Malonyl-[acyl-carrier protein] <=> S-Adenosyl-L-homocysteine + Malonyl-[acp] methyl ester (R09543, EC 2.1.1.197). Catalysed by malonyl-CoA O-methyltransferase: BAV0235, bioCD (BAV2451).
Step 2: Malonyl-[acp] methyl ester => 3-Ketoglutaryl-[acp] methyl ester. Malonyl-[acp] methyl ester + Malonyl-[acyl-carrier protein] <=> 3-Ketoglutaryl-[acp] methyl ester + CO2 + Acyl-carrier protein (R10115, EC 2.3.1.179). Catalysed by 3-oxoacyl-[acyl-carrier-protein] synthase II: fabF (BAV1123), fabF (BAV1771).
Step 3: 3-Ketoglutaryl-[acp] methyl ester => 3-Hydroxyglutaryl-[acp] methyl ester. 3-Ketoglutaryl-[acp] methyl ester + NADPH + H+ <=> 3-Hydroxyglutaryl-[acp] methyl ester + NADP+ (R10116, EC 1.1.1.100). Catalysed by 3-oxoacyl-[acyl-carrier protein] reductase: BAV0212, BAV0310, BAV0488, BAV0642, BAV0684, fabG (BAV1121), BAV2415, BAV3257, BAV3386.
Step 4: 3-Hydroxyglutaryl-[acp] methyl ester => Enoylglutaryl-[acp] methyl ester. 3-Hydroxyglutaryl-[acp] methyl ester <=> Enoylglutaryl-[acp] methyl ester + H2O (R10117, EC 4.2.1.59). Catalysed by 3-hydroxyacyl-[acyl-carrier-protein] dehydratase: fabZ (BAV1745).
Step 5: Enoylglutaryl-[acp] methyl ester => Glutaryl-[acp] methyl ester. Enoylglutaryl-[acp] methyl ester + NADPH + H+ <=> Glutaryl-[acp] methyl ester + NADP+ (R10118, EC 1.3.1.10). Catalysed by enoyl-[acyl-carrier protein] reductase I: fabI (BAV0867), fabI (BAV2938).
Step 6: Glutaryl-[acp] methyl ester => 3-Ketopimeloyl-[acp] methyl ester. Glutaryl-[acp] methyl ester + Malonyl-[acyl-carrier protein] <=> 3-Ketopimeloyl-[acp] methyl ester + CO2 + Acyl-carrier protein (R10119, EC 2.3.1.179). Catalysed by 3-oxoacyl-[acyl-carrier-protein] synthase II: fabF.
Step 7: 3-Ketopimeloyl-[acp] methyl ester => 3-Hydroxypimeloyl-[acp] methyl ester. 3-Ketopimeloyl-[acp] methyl ester + NADPH + H+ <=> 3-Hydroxypimeloyl-[acp] methyl ester + NADP+ (R10120, EC 1.1.1.100). Catalysed by 3-oxoacyl-[acyl-carrier protein] reductase: BAV0212, BAV0310, BAV0488, BAV0642, BAV0684, fabG, BAV2415, BAV3257, BAV3386.
Step 8: 3-Hydroxypimeloyl-[acp] methyl ester => Enoylpimeloyl-[acp] methyl ester. 3-Hydroxypimeloyl-[acp] methyl ester <=> Enoylpimeloyl-[acp] methyl ester + H2O (R10121, EC 4.2.1.59). Catalysed by 3-hydroxyacyl-[acyl-carrier-protein] dehydratase: fabZ.
Step 9: Enoylpimeloyl-[acp] methyl ester => Pimeloyl-[acyl-carrier protein] methyl ester. Enoylpimeloyl-[acp] methyl ester + NADPH + H+ <=> Pimeloyl-[acyl-carrier protein] methyl ester + NADP+ (R10122, EC 1.3.1.10). Catalysed by enoyl-[acyl-carrier protein] reductase I: fabI.
Step 10: Pimeloyl-[acyl-carrier protein] methyl ester => Pimeloyl-[acyl-carrier protein]. Pimeloyl-[acyl-carrier protein] methyl ester + H2O <=> Pimeloyl-[acyl-carrier protein] + Methanol (R09725, EC 3.1.1.85). Catalysed by pimeloyl-[acyl-carrier protein] methyl ester esterase: bioH (BAV2450).

Reaction sequence 2
Step 1: Pimeloyl-[acyl-carrier protein] => 8-Amino-7-oxononanoate. Pimeloyl-[acyl-carrier protein] + L-Alanine <=> 8-Amino-7-oxononanoate + Acyl-carrier protein + CO2 (R10124, EC 2.3.1.47). Catalysed by 8-amino-7-oxononanoate synthase: bioF (BAV2449).
Step 2: New starting compound: Pimeloyl-CoA => 8-Amino-7-oxononanoate. Pimeloyl-CoA + L-Alanine <=> 8-Amino-7-oxononanoate + CoA + CO2 (R03210, EC 2.3.1.47). Catalysed by 8-amino-7-oxononanoate synthase: bioF.
Step 3: 8-Amino-7-oxononanoate => 7,8-Diaminononanoate. S-Adenosyl-L-methionine + 8-Amino-7-oxononanoate <=> S-Adenosyl-4-methylthio-2-oxobutanoate + 7,8-Diaminononanoate (R03231, EC 2.6.1.62). Catalysed by adenosylmethionine---8-amino-7-oxononanoate aminotransferase: bioA (BAV2448).
Step 4: 7,8-Diaminononanoate => Dethiobiotin. ATP + 7,8-Diaminononanoate + CO2 <=> ADP + Orthophosphate + Dethiobiotin (R03182, EC 6.3.3.3). Catalysed by dethiobiotin synthetase: bioCD.
Step 5: Dethiobiotin => Biotin. Dethiobiotin + Sulfur donor + 2 S-Adenosyl-L-methionine + 2 e- + 2 H+ <=> Biotin + 2 L-Methionine + 2 5'-Deoxyadenosine (R01078, EC 2.8.1.6). Catalysed by biotin synthase: bioB (BAV0831).

Further reactions
* 8-Amino-7-(carboxyamino)nonanoate => Dethiobiotin. 8-Amino-7-(carboxyamino)nonanoate + ATP <=> Dethiobiotin + ADP + Orthophosphate (R12934, EC 6.3.3.3). Catalysed by dethiobiotin synthetase: bioCD.
* Biotin => Biotinyl-5'-AMP. ATP + Biotin <=> Diphosphate + Biotinyl-5'-AMP (R01074, EC 6.3.4.15). Catalysed by BirA family transcriptional regulator, biotin operon repressor / biotin---[acetyl-CoA-carboxylase] ligase: birA (BAV0129).
* Biotinyl-5'-AMP => Holo-[carboxylase]. Biotinyl-5'-AMP + Apo-[carboxylase] <=> AMP + Holo-[carboxylase] (R05145, EC 6.3.4.15). Catalysed by BirA family transcriptional regulator, biotin operon repressor / biotin---[acetyl-CoA-carboxylase] ligase: birA.

Compounds on the reference map, across all species
L-Lysine; Urea; Biotin; 7,8-Diaminononanoate; Pimeloyl-CoA; 8-Amino-7-oxononanoate; Malonyl-[acyl-carrier protein]; Biotinyl-CoA; Dethiobiotin; Pimelate; Biocytin; Biotinyl-5'-AMP; Holo-[carboxylase]; Malonyl-[acp] methyl ester; Pimeloyl-[acyl-carrier protein]; Pimeloyl-[acyl-carrier protein] methyl ester; 3-Ketoglutaryl-[acp] methyl ester; 3-Hydroxyglutaryl-[acp] methyl ester; Enoylglutaryl-[acp] methyl ester; Glutaryl-[acp] methyl ester; 3-Ketopimeloyl-[acp] methyl ester; 3-Hydroxypimeloyl-[acp] methyl ester; Enoylpimeloyl-[acp] methyl ester; Bisnorbiotin; Tetranorbiotin; Biotin sulfoxide; Biotin sulfone; Long-chain acyl-[acyl-carrier protein]; 8-Amino-7-(carboxyamino)nonanoate

This pathway is Biotin metabolism - Bordetella avium.
KEGG pathway bav00780
Class: Metabolism > Metabolism of cofactors and vitamins

Biotin (vitamin H or vitamin B7) is the essential cofactor of biotin-dependent carboxylases, such as pyruvate carboxylase and acetyl-CoA carboxylase. Mammals cannot synthesize biotin, while in bacteria, fungi, and plants it is synthesized from pimelate thioester through different pathways. In E. coli and many organisms, pimelate thioester is derived from malonyl-ACP. The pathway starts with the methylation to malonyl-ACP methyl ester, followed by the fatty acid chain elongation cycle to form pimeloyl-ACP methyl ester, which is then demethylated to form pimeloyl-ACP. Pimeloyl-ACP is converted to biotin through the final four steps in the biotin bicyclic ring assembly, which are conserved among biotin-producing organisms. In B. subtilis, biotin is derived from pimeloyl-ACP formed by oxidative cleavage of long-chain acyl-ACPs. Some bacteria synthesize biotin from pimeloyl-CoA derived from pimelate. Biotin is covalently attached to biotin-dependent carboxylase by biotin protein ligase, also known as holocarboxylase synthase in mammals, to form an active holocarboxylase. After degradation of the biotinylated carboxylase into biocytin, it is further degraded by biotinidase to release free biotin, which is recycled in holocarboxylase synthesis. Biotin is catabolized by beta-oxidation of the valeric acid side chain or oxidation of sulfur in the heterocyclic ring.

Modules complete in this genome
* Biotin biosynthesis, pimeloyl-ACP/CoA => biotin (M00123)
* Pimeloyl-ACP biosynthesis, BioC-BioH pathway, malonyl-ACP => pimeloyl-ACP (M00572)

Related pathways
* Fatty acid biosynthesis; Lysine degradation
